Organism: Nakamurella flava. Proteins placed by automatic annotation (unreviewed entries).

Sub-pathway: (R)-pantoate from 3-methyl-2-oxobutanoate
Step 1 of 2: 3-methyl-2-oxobutanoate hydroxymethyltransferase (EC 2.1.2.11). Genes: panB (FDO65_03325, A0A4U6QKU7)
  (6R)-5,10-methylene-5,6,7,8-tetrahydrofolate + 3-methyl-2-oxobutanoate + H2O = 2-dehydropantoate + (6S)-5,6,7,8-tetrahydrofolate [RHEA:11824]
Step 2 of 2: 2-dehydropantoate 2-reductase (EC 1.1.1.169). Genes: FDO65_13865 (A0A4U6QF35)
  (R)-pantoate + NADP(+) = 2-dehydropantoate + NADPH + H(+) [RHEA:16233]

Sub-pathway: beta-alanine from L-aspartate
Step 1 of 1: aspartate 1-decarboxylase (EC 4.1.1.11). Genes: panD (FDO65_08790, A0A4U6QN80)
  L-aspartate + H(+) = beta-alanine + CO2 [RHEA:19497]

Sub-pathway: (R)-pantothenate from (R)-pantoate and beta-alanine
Step 1 of 1: pantoate--beta-alanine ligase (AMP-forming) (EC 6.3.2.1). Genes: panC (FDO65_03320, A0A4U6QJR5)
  (R)-pantoate + beta-alanine + ATP = (R)-pantothenate + AMP + diphosphate + H(+) [RHEA:10912]

Pathway: (R)-pantothenate biosynthesis (cofactor biosynthesis) in Nakamurella flava.
